# SapurV1A.0608s0210 targets (part 1 of 2)

Organism: Salix purpurea
Source: PlantRegMap
Method: promoter scan with the factor's binding motif, no further support

Genes with the motif in their promoter (1730):
SapurV1A.0021s0670, SapurV1A.1433s0010, SapurV1A.0159s0310, SapurV1A.1535s0060, SapurV1A.2517s0020, SapurV1A.0767s0080, SapurV1A.0598s0040, SapurV1A.0378s0170, SapurV1A.0142s0390, SapurV1A.2577s0010, SapurV1A.0340s0020, SapurV1A.0215s0140, SapurV1A.0467s0010, SapurV1A.1232s0070, SapurV1A.1548s0010, SapurV1A.0288s0200, SapurV1A.1114s0090, SapurV1A.0707s0070, SapurV1A.1651s0030, SapurV1A.0710s0080, SapurV1A.0615s0210, SapurV1A.1332s0020, SapurV1A.1256s0020, SapurV1A.0422s0100, SapurV1A.0127s0220,
SapurV1A.0502s0240, SapurV1A.0104s0430, SapurV1A.1365s0060, SapurV1A.0477s0130, SapurV1A.2968s0020, SapurV1A.0077s0380, SapurV1A.1183s0050, SapurV1A.0612s0020, SapurV1A.0044s0160, SapurV1A.1383s0090, SapurV1A.0125s0520, SapurV1A.0881s0130, SapurV1A.0549s0060, SapurV1A.0881s0080, SapurV1A.0949s0030, SapurV1A.0034s0070, SapurV1A.0042s0350, SapurV1A.1638s0110, SapurV1A.0700s0100, SapurV1A.0666s0120, SapurV1A.1334s0040, SapurV1A.1529s0040, SapurV1A.0499s0220, SapurV1A.0184s0460, SapurV1A.0030s0420,
SapurV1A.2125s0010, SapurV1A.0854s0090, SapurV1A.0655s0130, SapurV1A.0330s0250, SapurV1A.0335s0080, SapurV1A.0448s0070, SapurV1A.0184s0180, SapurV1A.0040s0030, SapurV1A.0635s0150, SapurV1A.1462s0020, SapurV1A.0716s0060, SapurV1A.0021s0280, SapurV1A.0464s0070, SapurV1A.0130s0360, SapurV1A.0886s0020, SapurV1A.0022s0220, SapurV1A.0114s0590, SapurV1A.0061s0570, SapurV1A.0890s0150, SapurV1A.0374s0220, SapurV1A.0035s0920, SapurV1A.0025s0400, SapurV1A.0764s0090, SapurV1A.0020s0650, SapurV1A.0104s0160,
SapurV1A.0001s1350, SapurV1A.0421s0060, SapurV1A.0098s0130, SapurV1A.0042s0470, SapurV1A.0243s0300, SapurV1A.0806s0090, SapurV1A.0648s0150, SapurV1A.5911s0010, SapurV1A.0706s0090, SapurV1A.0027s0450, SapurV1A.0085s0560, SapurV1A.1043s0110, SapurV1A.0055s0380, SapurV1A.5957s0010, SapurV1A.0389s0300, SapurV1A.0425s0190, SapurV1A.0441s0320, SapurV1A.0447s0020, SapurV1A.0129s0060, SapurV1A.0366s0030, SapurV1A.0176s0530, SapurV1A.0001s2360, SapurV1A.1026s0010, SapurV1A.0532s0220, SapurV1A.0589s0100,
SapurV1A.8374s0010, SapurV1A.0731s0050, SapurV1A.0816s0020, SapurV1A.4030s0010, SapurV1A.0283s0150, SapurV1A.0455s0100, SapurV1A.0027s0110, SapurV1A.0921s0040, SapurV1A.0616s0110, SapurV1A.0140s0210, SapurV1A.1418s0050, SapurV1A.1412s0030, SapurV1A.0244s0080, SapurV1A.0627s0060, SapurV1A.1766s0040, SapurV1A.0289s0380, SapurV1A.0725s0090, SapurV1A.1153s0050, SapurV1A.5003s0010, SapurV1A.0203s0120, SapurV1A.0152s0370, SapurV1A.0050s0100, SapurV1A.0136s0520, SapurV1A.0760s0050, SapurV1A.1670s0050,
SapurV1A.0193s0010, SapurV1A.0422s0230, SapurV1A.0034s0600, SapurV1A.0172s0200, SapurV1A.0578s0010, SapurV1A.5023s0010, SapurV1A.0078s0050, SapurV1A.0230s0050, SapurV1A.0282s0060, SapurV1A.1776s0030, SapurV1A.0273s0030, SapurV1A.0517s0110, SapurV1A.0044s0030, SapurV1A.0495s0090, SapurV1A.0863s0080, SapurV1A.0367s0260, SapurV1A.0825s0220, SapurV1A.0633s0160, SapurV1A.0888s0050, SapurV1A.4388s0010, SapurV1A.0229s0180, SapurV1A.0122s0560, SapurV1A.0123s0190, SapurV1A.4634s0020, SapurV1A.0001s2080,
SapurV1A.0038s0770, SapurV1A.1026s0120, SapurV1A.0324s0160, SapurV1A.0770s0130, SapurV1A.0339s0020, SapurV1A.2370s0020, SapurV1A.0001s0400, SapurV1A.0021s0230, SapurV1A.0218s0290, SapurV1A.0705s0020, SapurV1A.0136s0200, SapurV1A.2810s0030, SapurV1A.0061s0390, SapurV1A.0052s0660, SapurV1A.0004s1020, SapurV1A.2197s0040, SapurV1A.0152s0250, SapurV1A.0980s0060, SapurV1A.0783s0070, SapurV1A.0405s0180, SapurV1A.0739s0060, SapurV1A.2117s0050, SapurV1A.0034s0710, SapurV1A.0716s0160, SapurV1A.0099s0260,
SapurV1A.0036s0370, SapurV1A.0878s0150, SapurV1A.6502s0010, SapurV1A.0561s0020, SapurV1A.0122s0100, SapurV1A.1304s0070, SapurV1A.0058s0370, SapurV1A.0956s0090, SapurV1A.0052s0410, SapurV1A.1388s0060, SapurV1A.0892s0050, SapurV1A.0397s0220, SapurV1A.0020s0060, SapurV1A.0659s0050, SapurV1A.2287s0010, SapurV1A.0311s0290, SapurV1A.0123s0160, SapurV1A.1058s0050, SapurV1A.0135s0280, SapurV1A.0033s0450, SapurV1A.0082s0200, SapurV1A.0050s0680, SapurV1A.0124s0140, SapurV1A.0658s0070, SapurV1A.0711s0060,
SapurV1A.1556s0030, SapurV1A.0166s0500, SapurV1A.0512s0050, SapurV1A.0141s0070, SapurV1A.1105s0140, SapurV1A.4159s0010, SapurV1A.0472s0080, SapurV1A.1758s0030, SapurV1A.0948s0110, SapurV1A.0262s0150, SapurV1A.0733s0090, SapurV1A.0058s0270, SapurV1A.0996s0070, SapurV1A.3394s0030, SapurV1A.1310s0030, SapurV1A.0124s0170, SapurV1A.1433s0080, SapurV1A.0025s0510, SapurV1A.1480s0090, SapurV1A.1229s0030, SapurV1A.0164s0130, SapurV1A.2306s0020, SapurV1A.0253s0200, SapurV1A.0620s0190, SapurV1A.0416s0130,
SapurV1A.1646s0010, SapurV1A.2078s0060, SapurV1A.0024s0740, SapurV1A.0382s0260, SapurV1A.0451s0150, SapurV1A.0036s0180, SapurV1A.0107s0310, SapurV1A.1225s0050, SapurV1A.0091s0260, SapurV1A.1294s0020, SapurV1A.0707s0130, SapurV1A.0259s0230, SapurV1A.2448s0020, SapurV1A.2872s0020, SapurV1A.0643s0120, SapurV1A.3406s0040, SapurV1A.0076s0370, SapurV1A.1116s0060, SapurV1A.0863s0090, SapurV1A.0769s0050, SapurV1A.1714s0030, SapurV1A.0734s0120, SapurV1A.0023s0680, SapurV1A.0011s0650, SapurV1A.2855s0010,
SapurV1A.0197s0020, SapurV1A.1043s0120, SapurV1A.0775s0120, SapurV1A.0571s0120, SapurV1A.0326s0240, SapurV1A.0621s0020, SapurV1A.3048s0020, SapurV1A.0138s0230, SapurV1A.0495s0120, SapurV1A.0174s0040, SapurV1A.1148s0060, SapurV1A.1711s0030, SapurV1A.0007s1120, SapurV1A.1939s0040, SapurV1A.0281s0300, SapurV1A.0076s0160, SapurV1A.0957s0160, SapurV1A.0176s0280, SapurV1A.0021s0820, SapurV1A.0994s0030, SapurV1A.0049s0300, SapurV1A.0149s0020, SapurV1A.0166s0220, SapurV1A.2386s0030, SapurV1A.4536s0010,
SapurV1A.2028s0050, SapurV1A.1895s0020, SapurV1A.0162s0450, SapurV1A.1100s0040, SapurV1A.0149s0430, SapurV1A.0151s0110, SapurV1A.1176s0040, SapurV1A.1463s0060, SapurV1A.0805s0050, SapurV1A.1001s0020, SapurV1A.0220s0460, SapurV1A.0216s0160, SapurV1A.0622s0030, SapurV1A.5959s0010, SapurV1A.0036s0520, SapurV1A.0001s0190, SapurV1A.0449s0300, SapurV1A.1480s0020, SapurV1A.0442s0300, SapurV1A.0535s0060, SapurV1A.0578s0030, SapurV1A.0184s0160, SapurV1A.1191s0040, SapurV1A.4381s0010, SapurV1A.0179s0150,
SapurV1A.0001s1560, SapurV1A.0510s0170, SapurV1A.0147s0520, SapurV1A.0484s0050, SapurV1A.0351s0130, SapurV1A.0511s0250, SapurV1A.0025s0200, SapurV1A.0112s0040, SapurV1A.0005s1260, SapurV1A.1438s0050, SapurV1A.1480s0080, SapurV1A.0161s0020, SapurV1A.0407s0120, SapurV1A.0313s0030, SapurV1A.0529s0150, SapurV1A.2508s0010, SapurV1A.1272s0040, SapurV1A.0068s0830, SapurV1A.1779s0030, SapurV1A.0002s0500, SapurV1A.1981s0020, SapurV1A.0344s0240, SapurV1A.0699s0270, SapurV1A.0023s0780, SapurV1A.2552s0010,
SapurV1A.0977s0140, SapurV1A.0099s0190, SapurV1A.0071s0400, SapurV1A.0088s0250, SapurV1A.0004s0200, SapurV1A.2425s0030, SapurV1A.0921s0120, SapurV1A.1536s0030, SapurV1A.1617s0090, SapurV1A.0172s0050, SapurV1A.5665s0010, SapurV1A.0098s0510, SapurV1A.0129s0070, SapurV1A.0171s0130, SapurV1A.0290s0050, SapurV1A.0451s0240, SapurV1A.0384s0040, SapurV1A.0570s0060, SapurV1A.0767s0020, SapurV1A.0245s0030, SapurV1A.1285s0020, SapurV1A.0054s0170, SapurV1A.0122s0510, SapurV1A.1423s0010, SapurV1A.0382s0270,
SapurV1A.1164s0120, SapurV1A.0054s0090, SapurV1A.4586s0010, SapurV1A.0699s0020, SapurV1A.1226s0030, SapurV1A.0835s0140, SapurV1A.0539s0230, SapurV1A.0011s0380, SapurV1A.0122s0240, SapurV1A.0144s0090, SapurV1A.0095s0260, SapurV1A.1458s0090, SapurV1A.0244s0060, SapurV1A.0330s0050, SapurV1A.2715s0020, SapurV1A.1786s0040, SapurV1A.1173s0020, SapurV1A.1068s0070, SapurV1A.0652s0040, SapurV1A.0436s0010, SapurV1A.6167s0010, SapurV1A.0282s0180, SapurV1A.0412s0190, SapurV1A.0024s0020, SapurV1A.0004s0760,
SapurV1A.0093s0410, SapurV1A.0957s0080, SapurV1A.0036s1280, SapurV1A.0450s0190, SapurV1A.2292s0010, SapurV1A.0041s0120, SapurV1A.1003s0060, SapurV1A.0165s0140, SapurV1A.0321s0020, SapurV1A.0122s0290, SapurV1A.1349s0010, SapurV1A.0589s0160, SapurV1A.1624s0020, SapurV1A.0561s0220, SapurV1A.0824s0020, SapurV1A.0499s0020, SapurV1A.0326s0220, SapurV1A.6987s0010, SapurV1A.0076s0510, SapurV1A.0305s0070, SapurV1A.0277s0040, SapurV1A.0357s0020, SapurV1A.0095s0730, SapurV1A.0072s0420, SapurV1A.0315s0150,
SapurV1A.0439s0250, SapurV1A.1313s0100, SapurV1A.1253s0160, SapurV1A.0368s0270, SapurV1A.1839s0010, SapurV1A.0547s0050, SapurV1A.0192s0020, SapurV1A.0124s0490, SapurV1A.1591s0010, SapurV1A.0232s0020, SapurV1A.1458s0070, SapurV1A.0070s0320, SapurV1A.0353s0180, SapurV1A.0032s0330, SapurV1A.0773s0090, SapurV1A.2393s0010, SapurV1A.0574s0100, SapurV1A.0534s0080, SapurV1A.0176s0420, SapurV1A.0373s0060, SapurV1A.0655s0150, SapurV1A.1308s0060, SapurV1A.0016s1240, SapurV1A.0023s0990, SapurV1A.0555s0140,
SapurV1A.0102s0010, SapurV1A.0107s0450, SapurV1A.1105s0020, SapurV1A.0058s0200, SapurV1A.0998s0010, SapurV1A.0081s0150, SapurV1A.4907s0010, SapurV1A.0651s0130, SapurV1A.0949s0090, SapurV1A.1207s0050, SapurV1A.0261s0330, SapurV1A.1483s0040, SapurV1A.5909s0010, SapurV1A.0021s0600, SapurV1A.6318s0010, SapurV1A.0684s0150, SapurV1A.1458s0020, SapurV1A.0522s0110, SapurV1A.0310s0160, SapurV1A.0020s0170, SapurV1A.0769s0200, SapurV1A.0668s0030, SapurV1A.4265s0010, SapurV1A.0777s0130, SapurV1A.0391s0210,
SapurV1A.2845s0010, SapurV1A.0014s1090, SapurV1A.1579s0010, SapurV1A.0239s0310, SapurV1A.0321s0360, SapurV1A.0611s0060, SapurV1A.0072s0030, SapurV1A.1133s0030, SapurV1A.0333s0020, SapurV1A.0566s0040, SapurV1A.0325s0240, SapurV1A.0061s0280, SapurV1A.0823s0160, SapurV1A.0087s0110, SapurV1A.0543s0120, SapurV1A.0974s0090, SapurV1A.0286s0170, SapurV1A.3871s0010, SapurV1A.0008s1040, SapurV1A.1984s0010, SapurV1A.0005s0870, SapurV1A.0159s0120, SapurV1A.0888s0160, SapurV1A.0052s0470, SapurV1A.0423s0150,
SapurV1A.0307s0110, SapurV1A.0025s0300, SapurV1A.0077s0460, SapurV1A.0725s0040, SapurV1A.0150s0280, SapurV1A.0367s0320, SapurV1A.0029s0840, SapurV1A.0466s0150, SapurV1A.0612s0010, SapurV1A.1390s0020, SapurV1A.0405s0150, SapurV1A.0110s0470, SapurV1A.0390s0270, SapurV1A.0429s0010, SapurV1A.3936s0010, SapurV1A.0395s0050, SapurV1A.0142s0340, SapurV1A.0136s0190, SapurV1A.0198s0370, SapurV1A.0057s0300, SapurV1A.0949s0070, SapurV1A.0079s0370, SapurV1A.0449s0290, SapurV1A.0014s1110, SapurV1A.0635s0050,
SapurV1A.1022s0040, SapurV1A.0559s0360, SapurV1A.0417s0100, SapurV1A.0118s0190, SapurV1A.0710s0120, SapurV1A.1332s0040, SapurV1A.1017s0010, SapurV1A.0056s0680, SapurV1A.1233s0060, SapurV1A.0820s0080, SapurV1A.0312s0230, SapurV1A.0805s0130, SapurV1A.0507s0090, SapurV1A.1701s0010, SapurV1A.2228s0010, SapurV1A.0176s0020, SapurV1A.0035s0170, SapurV1A.0637s0150, SapurV1A.0814s0130, SapurV1A.0219s0050, SapurV1A.6065s0010, SapurV1A.0294s0360, SapurV1A.0513s0060, SapurV1A.0837s0050, SapurV1A.2414s0010,
SapurV1A.0952s0080, SapurV1A.0090s0310, SapurV1A.3396s0020, SapurV1A.0133s0040, SapurV1A.0542s0090, SapurV1A.0213s0250, SapurV1A.0855s0030, SapurV1A.0163s0190, SapurV1A.1190s0010, SapurV1A.0013s0800, SapurV1A.0455s0050, SapurV1A.0032s0100, SapurV1A.0189s0300, SapurV1A.0166s0300, SapurV1A.3509s0010, SapurV1A.1138s0050, SapurV1A.1083s0140, SapurV1A.0861s0010, SapurV1A.0422s0020, SapurV1A.0557s0050, SapurV1A.0539s0130, SapurV1A.0023s0370, SapurV1A.0115s0060, SapurV1A.0051s0480, SapurV1A.0362s0340,
SapurV1A.0185s0130, SapurV1A.0534s0260, SapurV1A.1810s0030, SapurV1A.0127s0010, SapurV1A.0923s0160, SapurV1A.0103s0080, SapurV1A.0012s0510, SapurV1A.0777s0040, SapurV1A.2509s0010, SapurV1A.0053s0190, SapurV1A.0803s0080, SapurV1A.0252s0150, SapurV1A.1138s0060, SapurV1A.0225s0050, SapurV1A.3508s0010, SapurV1A.0223s0150, SapurV1A.0239s0320, SapurV1A.2420s0030, SapurV1A.0142s0430, SapurV1A.0528s0030, SapurV1A.0699s0160, SapurV1A.1168s0010, SapurV1A.0188s0540, SapurV1A.0076s0170, SapurV1A.0958s0160,
SapurV1A.4864s0020, SapurV1A.0495s0080, SapurV1A.0184s0170, SapurV1A.0340s0130, SapurV1A.0672s0180, SapurV1A.1082s0020, SapurV1A.0166s0040, SapurV1A.0787s0010, SapurV1A.0050s0150, SapurV1A.0100s0330, SapurV1A.0490s0200, SapurV1A.0358s0020, SapurV1A.0244s0170, SapurV1A.1010s0050, SapurV1A.0068s0370, SapurV1A.0015s0620, SapurV1A.0099s0270, SapurV1A.1037s0090, SapurV1A.1363s0050, SapurV1A.0090s0690, SapurV1A.0007s0300, SapurV1A.0126s0280, SapurV1A.0843s0060, SapurV1A.0487s0060, SapurV1A.0959s0050,
SapurV1A.0248s0180, SapurV1A.1378s0060, SapurV1A.0084s0380, SapurV1A.2249s0020, SapurV1A.0578s0060, SapurV1A.0851s0060, SapurV1A.0102s0430, SapurV1A.0226s0150, SapurV1A.0806s0180, SapurV1A.4870s0010, SapurV1A.1579s0040, SapurV1A.0394s0260, SapurV1A.0104s0080, SapurV1A.5012s0020, SapurV1A.1923s0010, SapurV1A.0134s0090, SapurV1A.0777s0120, SapurV1A.1173s0100, SapurV1A.0499s0210, SapurV1A.1342s0040, SapurV1A.0762s0180, SapurV1A.0455s0110, SapurV1A.0100s0110, SapurV1A.0511s0260, SapurV1A.0326s0100,
SapurV1A.1365s0010, SapurV1A.0633s0230, SapurV1A.1648s0050, SapurV1A.0184s0190, SapurV1A.6102s0010, SapurV1A.0069s0420, SapurV1A.0187s0370, SapurV1A.0439s0070, SapurV1A.1211s0070, SapurV1A.1278s0040, SapurV1A.0802s0250, SapurV1A.0001s2020, SapurV1A.1676s0040, SapurV1A.0147s0320, SapurV1A.1229s0070, SapurV1A.0214s0360, SapurV1A.2985s0020, SapurV1A.0193s0040, SapurV1A.0978s0070, SapurV1A.0709s0210, SapurV1A.2592s0010, SapurV1A.0364s0320, SapurV1A.0034s0390, SapurV1A.0162s0130, SapurV1A.0029s0260,
SapurV1A.0455s0130, SapurV1A.0615s0300, SapurV1A.1362s0050, SapurV1A.1182s0010, SapurV1A.0023s0220, SapurV1A.0034s0110, SapurV1A.0236s0520, SapurV1A.0532s0020, SapurV1A.1360s0030, SapurV1A.0081s0030, SapurV1A.0039s0190, SapurV1A.0204s0050, SapurV1A.2773s0010, SapurV1A.0578s0070, SapurV1A.1168s0020, SapurV1A.1018s0100, SapurV1A.0334s0010, SapurV1A.1845s0010, SapurV1A.0001s1020, SapurV1A.0061s0220, SapurV1A.1900s0040, SapurV1A.0125s0090, SapurV1A.0027s0330, SapurV1A.0041s0400, SapurV1A.0340s0270,
SapurV1A.0391s0230, SapurV1A.0202s0210, SapurV1A.0232s0090, SapurV1A.0321s0340, SapurV1A.1543s0020, SapurV1A.0219s0100, SapurV1A.0919s0120, SapurV1A.0019s0070, SapurV1A.0110s0370, SapurV1A.0880s0030, SapurV1A.2357s0020, SapurV1A.0690s0200, SapurV1A.0898s0050, SapurV1A.0177s0310, SapurV1A.0122s0160, SapurV1A.0264s0030, SapurV1A.0229s0070, SapurV1A.0359s0110, SapurV1A.0381s0180, SapurV1A.0052s0250, SapurV1A.0315s0130, SapurV1A.0429s0240, SapurV1A.0504s0130, SapurV1A.2151s0010, SapurV1A.0066s0250,
SapurV1A.0419s0200, SapurV1A.0288s0270, SapurV1A.0085s0060, SapurV1A.0213s0330, SapurV1A.0484s0010, SapurV1A.0776s0110, SapurV1A.1142s0080, SapurV1A.0510s0030, SapurV1A.0047s0330, SapurV1A.0298s0050, SapurV1A.0310s0110, SapurV1A.1172s0060, SapurV1A.0053s0390, SapurV1A.1187s0090, SapurV1A.4443s0010, SapurV1A.1249s0040, SapurV1A.0803s0110, SapurV1A.0107s0420, SapurV1A.0052s0090, SapurV1A.2319s0020, SapurV1A.0644s0040, SapurV1A.0012s0230, SapurV1A.1068s0050, SapurV1A.1510s0010, SapurV1A.1755s0020,
SapurV1A.0302s0080, SapurV1A.1009s0090, SapurV1A.0037s0730, SapurV1A.0454s0090, SapurV1A.0539s0110, SapurV1A.0806s0150, SapurV1A.0145s0460, SapurV1A.0601s0230, SapurV1A.3326s0010, SapurV1A.0008s0920, SapurV1A.0019s1070, SapurV1A.4520s0010, SapurV1A.0134s0040, SapurV1A.0432s0030, SapurV1A.1319s0020, SapurV1A.1567s0020, SapurV1A.0976s0080, SapurV1A.4054s0010, SapurV1A.0021s0730, SapurV1A.0153s0080, SapurV1A.0400s0070, SapurV1A.0802s0270, SapurV1A.0202s0080, SapurV1A.0268s0140, SapurV1A.0450s0030,
SapurV1A.0988s0050, SapurV1A.0212s0200, SapurV1A.1370s0090, SapurV1A.1596s0050, SapurV1A.0499s0060, SapurV1A.2134s0010, SapurV1A.1507s0020, SapurV1A.3767s0010, SapurV1A.0858s0130, SapurV1A.0216s0060, SapurV1A.0388s0220, SapurV1A.0697s0110, SapurV1A.1518s0030, SapurV1A.2835s0010, SapurV1A.0601s0160, SapurV1A.0517s0230, SapurV1A.0382s0100, SapurV1A.3852s0010, SapurV1A.1623s0100, SapurV1A.1015s0060, SapurV1A.1107s0060, SapurV1A.5628s0010, SapurV1A.0096s0290, SapurV1A.0175s0020, SapurV1A.0379s0300,
SapurV1A.1581s0080, SapurV1A.1111s0050, SapurV1A.0010s0550, SapurV1A.2248s0010, SapurV1A.0405s0100, SapurV1A.0338s0230, SapurV1A.0007s0950, SapurV1A.0019s0450, SapurV1A.0001s2900, SapurV1A.0193s0120, SapurV1A.0079s0420, SapurV1A.0111s0140, SapurV1A.0090s0820, SapurV1A.2070s0030, SapurV1A.0338s0160, SapurV1A.0735s0010, SapurV1A.0788s0180, SapurV1A.0455s0010, SapurV1A.0312s0100, SapurV1A.1234s0050, SapurV1A.0442s0090, SapurV1A.4236s0010, SapurV1A.0827s0010, SapurV1A.0031s0420, SapurV1A.0260s0320,
SapurV1A.4898s0010, SapurV1A.0001s2370, SapurV1A.0065s0420, SapurV1A.0001s1800, SapurV1A.0841s0070, SapurV1A.0332s0180, SapurV1A.1360s0060, SapurV1A.0607s0200, SapurV1A.1095s0020, SapurV1A.0690s0040, SapurV1A.0120s0120, SapurV1A.0579s0080, SapurV1A.1185s0050, SapurV1A.5603s0010, SapurV1A.0066s0040, SapurV1A.0494s0020, SapurV1A.0447s0150, SapurV1A.0187s0230, SapurV1A.0268s0270, SapurV1A.0539s0140, SapurV1A.1131s0010, SapurV1A.0627s0080, SapurV1A.0350s0260, SapurV1A.0018s0420, SapurV1A.0020s0550,
SapurV1A.1773s0040, SapurV1A.1048s0080, SapurV1A.0021s0790, SapurV1A.1632s0010, SapurV1A.0099s0110, SapurV1A.0036s0130, SapurV1A.0933s0160, SapurV1A.0211s0260, SapurV1A.0010s0300, SapurV1A.0167s0170, SapurV1A.0472s0200, SapurV1A.2597s0020, SapurV1A.1429s0040, SapurV1A.5859s0010, SapurV1A.0286s0040, SapurV1A.0023s0110, SapurV1A.0296s0250, SapurV1A.0422s0240, SapurV1A.0043s0220, SapurV1A.0102s0450, SapurV1A.0283s0290, SapurV1A.0966s0020, SapurV1A.1269s0010, SapurV1A.1360s0020, SapurV1A.2317s0030,
SapurV1A.0142s0410, SapurV1A.0024s0890, SapurV1A.4624s0010, SapurV1A.0038s0070, SapurV1A.0373s0070, SapurV1A.0191s0300, SapurV1A.1138s0080, SapurV1A.0793s0030, SapurV1A.6406s0010, SapurV1A.0609s0140, SapurV1A.0036s0870, SapurV1A.0262s0270, SapurV1A.6289s0010, SapurV1A.0471s0050, SapurV1A.0044s0310, SapurV1A.2968s0030, SapurV1A.0056s0610, SapurV1A.0976s0060, SapurV1A.0025s0820, SapurV1A.1365s0100, SapurV1A.0052s0320, SapurV1A.0046s0350, SapurV1A.1683s0060, SapurV1A.2685s0010, SapurV1A.1495s0050
